RNA biosynthesis > transcriptional regulation > bZIP  transcription factor superfamily > TGA transcription factor activity > transcriptional co-activator (BOP)
Oryza brachyantha, MapMan bin assignment (PLAZA 5.0)

Identifier: 15.5.4.4.2
Parent bin: RNA biosynthesis > transcriptional regulation > bZIP  transcription factor superfamily > TGA transcription factor activity

Genes assigned to this bin (1):
- OB01G52970
